# alpha-Linolenic acid metabolism - Aneurinibacillus thermoaerophilus
KEGG pathway athe00592
Organism: Aneurinibacillus thermoaerophilus (Prokaryotes > Bacteria > Bacilli > Aneurinibacillus)
Derived from the reference map by orthology, which does not show that the pathway is active here.
Class: Metabolism > Lipid metabolism

## Reactions
* 3-Oxo-OPC8-CoA => OPC6-CoA. OPC6-CoA + Acetyl-CoA <=> CoA + 3-Oxo-OPC8-CoA (R07891, EC 2.3.1.16). Catalysed by acetyl-CoA acyltransferase: K3F53_08070.
* 3-Oxo-OPC6-CoA => OPC4-CoA. OPC4-CoA + Acetyl-CoA <=> CoA + 3-Oxo-OPC6-CoA (R07895, EC 2.3.1.16). Catalysed by acetyl-CoA acyltransferase: K3F53_08070.
* 3-Oxo-OPC4-CoA => (+)-7-Isojasmonic acid CoA. (+)-7-Isojasmonic acid CoA + Acetyl-CoA <=> CoA + 3-Oxo-OPC4-CoA (R07899, EC 2.3.1.16). Catalysed by acetyl-CoA acyltransferase: K3F53_08070.
